# Trichoderma effusum TUCIM 254 v1.0 (Trieff1)

Carbohydrate-active enzymes of this genome, by CAZy family (JGI protein ids).
Taxonomy ID: 202913
Lineage: cellular organisms; Eukaryota; Opisthokonta; Fungi; Dikarya; Ascomycota; saccharomyceta; Pezizomycotina; leotiomyceta; sordariomyceta; Sordariomycetes; Hypocreomycetidae; Hypocreales; Hypocreaceae; Trichoderma
PMID: 41775999
Glycoside Hydrolases (GH) in 215 proteins; GlycosylTransferases (GT) in 96 proteins; Polysaccharide Lyases (PL) in 5 proteins; Carbohydrate Esterases (CE) in 11 proteins; Auxiliary Activitys (AA) in 30 proteins; Carbohydrate-Binding Modules (CBM) in 50 proteins

GH1
  539782
  292872
GH2
  59957
  558181
  563892
  568228
  135560
  564118
  537056
  560390
GH3
  183540
  522524
  535978
  561060
  368025
  560473
  566786
  411139
  537643
  67270
  555059
  563886
  537839
GH5
  509242
  531360
  559905
  554050
  555070
  568419
GH5+CBM1
  557540
GH6
  565088
GH7+CBM1
  566647
  558022
GH10
  559280
GH11
  551668
  563455
  565174
GH12
  232962
  560253
GH13
  191702
  424318
GH13+GH133
  544697
GH15
  402680
GH15+CBM20
  473445
GH16
  565179
  14837
  535522
  156915
  384999
  547767
  483581
  495797
  527364
  10509
  561902
  560512
  245580
  268586
  560049
GH17
  361086
  567637
  546597
  314026
  360507
GH18
  104837
  132806
  296016
  548088
  36577
  402125
  378805
  8086
  271494
  118433
  531700
  234235
  401631
  568836
GH18+CBM1
  568549
  560530
  530216
GH20
  368039
  546627
  70488
GH24
  549524
GH25
  537796
GH27
  250724
  394241
  393705
  531989
  533767
  183767
  556785
GH28
  556791
  552304
  559079
  564642
  531374
GH30
  553714
  368757
  563587
  2410
  534398
GH31
  525713
  242934
  529064
  537050
GH35
  114695
GH36
  555095
  560375
GH37
  557211
  344380
GH38
  545846
GH39
  552308
GH43+CBM66
  544720
GH43+CBM91
  21013
GH45+CBM1
  557381
GH47
  561979
  357522
  175522
  455819
  532215
  563648
  526415
  456096
GH54+CBM42
  538332
  568323
GH55
  265835
  357665
  548756
  527363
  374005
  558765
GH62
  567400
GH63
  547537
GH64
  268587
  557459
  530223
GH65
  562489
GH65+CBMnc
  165736
GH67
  449972
GH71
  533872
  206615
GH71+CBM24+CBM24
  544173
  537840
GH72
  501592
  446892
  308288
GH72+CBM43
  393407
  538834
GH74+CBM1
  431651
GH75
  568020
  560476
GH76
  541012
  445902
  385850
  550590
  560185
  551700
  283072
GH78
  411442
GH79
  527398
  561066
  551349
  559527
GH81
  555076
GH81+CBM92
  564368
GH89
  272760
  553681
  553682
GH92
  568849
  159376
  20791
  527404
  262283
  542910
  559268
GH95
  534552
  530169
  520235
  560775
GH105
  539221
GH115
  522059
GH125
  565571
  538130
GH128
  212829
  484009
  559389
  104774
GH132
  549429
  320939
GH152
  115726
GH154
  547551
GH195
  519749
  563899
GHnc
  568559
  550508
  479462
  134971
  266966
  544193
  561356
  551841
  565164
  561511
  85436
GT1
  560523
  482360
  129986
  546621
  299613
  126801
  238084
  40876
GT2
  525327
  232735
  555832
  558520
  558696
  461084
  409474
  559227
  121241
  69631
  525334
  146104
  200701
GT3
  558956
GT4
  556691
  537093
  525000
  524418
  440136
GT8
  535100
  148479
  559338
GT15
  265058
  568541
  396292
  2119
GT17
  345023
GT20
  560877
  528608
  520885
  186652
GT21
  228987
GT22
  424512
  568569
  106882
  335831
GT24
  534355
GT31
  555543
  266797
GT32
  176401
  418916
  567582
  559401
  562599
  552197
  83991
  550762
GT33
  280285
GT34
  85740
  10362
GT35
  559785
GT39
  523101
  304237
  557570
GT41
  551949
GT48
  139081
GT50
  522446
GT57
  369734
  553168
GT58
  265293
GT59
  262658
GT62
  547401
  479047
  554710
GT64
  482564
  565048
GT66
  541990
GT69
  117225
  560254
  35447
  90067
GT71
  560098
GT76
  455679
GT90
  129110
  529391
  244006
  541695
  36333
  532756
GTnc
  478319
  157052
  556868
  566353
  537402
  121238
  41219
  520747
  536138
PL7
  527356
  560475
PL8
  556693
PL20
  528226
PL38
  563771
CE4
  541930
CE5
  463751
  554064
  566729
CE5+CBM1
  568752
CE9
  546328
CE16
  552529
  226841
AA1
  537575
  413203
  528045
  362504
  555433
  560370
  153539
  561523
AA2
  422021
AA3
  537130
  560108
  542868
  538829
  559884
  561486
  567471
  564228
  184937
  489296
  542593
AA5
  363170
AA6
  128569
AA9
  561713
  200347
AA9+CBM1
  568749
AA11
  540030
  565383
  229553
AA12
  456112
AA14
  561028
CBM1
  568750
  368741
CBM1+CE15
  558184
CBM1+GH5
  565083
CBM18+CE4
  550957
CBM18+CE4+CBM18
  542861
CBM18+GH16
  561609
CBM18+GH18
  565690
CBM21
  162791
CBM48
  433346
CBM48+GH13
  545199
CBM50
  289829
  557048
  488132
  525401
CBM50+CBM18+GH18
  568764
  452151
  562682
CBM50+CBM50
  549023
CBM50+CBM50+CBM18+GH18
  568438
CBM50+CBM50+CBM50+CBM50+CBM50+CBM50
  568831
CBMnc
  545689
  542534
  396697
  542341